A KEGG organism pathway
Organism: Diaphorina citri (Asian citrus psyllid) (Eukaryotes > Animals > Insects > other Insecta)
Derived from the reference map by orthology, which does not show that the pathway is active here.

[Interactions and regulation (reference wiring, genes placed by orthology)]
  Acetylcholine activates mAChR-A/mAChR-B.
  L-Adrenaline/L-Noradrenaline activates 103512583 [ADRA1B].
  Dopamine activates Dop1R2/103514989 [DRD1]/103507761 [DRD2].
  Calcitonin activates 103511354 [CALCRL].
  N-Acetylaspartylglutamate activates Nmdar1/103523063 [GRIN2B]/108253356 [GRIN3A].
  4-Aminobutanoate activates Lcch3 group (Lcch3, Rdl, 103517925 [GABRA], 113467574 [GABRA]).
  Serotonin activates 103509363 [HTR1]/113467488 [HTR1]/103519518 [HTR7].
  L-Glutamate activates Nmdar1/103523063 [GRIN2B]/108253356 [GRIN3A].
  L-Aspartate activates Nmdar1/103523063 [GRIN2B]/108253356 [GRIN3A].
  L-Cysteate activates Nmdar1/103523063 [GRIN2B]/108253356 [GRIN3A].
  L-Homocysteic acid activates Nmdar1/103523063 [GRIN2B]/108253356 [GRIN3A].
  Gpa2/103505387 [GPHB5] activates 103505087 [TSHR].
  Glycine activates 103519129 [GLRA2].
  beta-Alanine activates 103519129 [GLRA2].
  Taurine activates 103519129 [GLRA2].
  Bombesin activates CCHa2-R/103523471 [BRS3]/103523472 [BRS3].
  Porphyrin activates 103512545 [TSPO].
  4-Aminobutanoate activates 103511405 [GABBR].
  Progesterone activates 103518682 [PGRMC1_2].
  Progesterone activates 103518682 [PGRMC1_2].

[Genes]
  mAChR-A (103509084): muscarinic acetylcholine receptor DM1 [K04131]
  mAChR-B (103516547): LOW QUALITY PROTEIN: muscarinic acetylcholine receptor M3 [K04131]
  103512583: melatonin receptor type 1B-like [K04136]
  103514989: dopamine receptor 1-like [K04144]
  103507761: dopamine D2-like receptor [K04145]
  Dop1R2 (103507230): dopamine receptor 2 [K04148]
  103509363: 5-hydroxytryptamine receptor-like [K04153]
  113467488: 5-hydroxytryptamine receptor-like [K04153]
  103519518: 5-hydroxytryptamine receptor 1-like [K04163]
  CCHa2-R (103512124): neuropeptide CCHamide-2 receptor [K04170]
  103523471: neuropeptide CCHamide-1 receptor-like [K04170]
  103523472: neuropeptide CCHamide-1 receptor-like [K04170]
  103516662: gastrin/cholecystokinin type B receptor-like [K04284]
  103519157: gastrin/cholecystokinin type B receptor-like [K04284]
  103509688: pyrokinin-1 receptor-like isoform X1 [K05052]
  103509842: pyrokinin-1 receptor-like [K05052]
  103518858: neuropeptides capa receptor-like [K05052]
  103519191: neuropeptides capa receptor-like [K05052]
  103521202: pyrokinin-1 receptor-like [K05052]
  103522734: neuropeptide SIFamide receptor-like [K08375]
  103511703: LOW QUALITY PROTEIN: cardioacceleratory peptide receptor-like [K08376]
  103515001: RYamide receptor-like [K04238]
  103508571: orexin receptor type 2-like [K04239]
  103520316: neuropeptide Y receptor type 2 [K04218]
  103513548: substance-K receptor-like [K04223]
  103507142: tachykinin-like peptides receptor 99D [K04224]
  TkR86C (103511406): tachykinin-like peptides receptor 86C [K04224]
  108253600: oxytocin receptor [K04226]
  Gpa2 (103505396): thyrostimulin alpha-2 subunit [K25483]
  103505387: thyrostimulin beta-5 subunit-like [K25484]
  103505087: follicle-stimulating hormone receptor-like [K04249]
  103507967: gonadotropin-releasing hormone II receptor-like [K04280]
  103521499: gonadotropin-releasing hormone II receptor-like [K04280]
  103524296: thyrotropin-releasing hormone receptor-like [K04282]
  103524697: G-protein coupled receptor GRL101-like [K04307]
  103511354: calcitonin gene-related peptide type 1 receptor-like [K04577]
  103511184: diuretic hormone receptor-like [K04578]
  103511405: gamma-aminobutyric acid type B receptor subunit 1 [K04615]
  Nmdar1 (103515417): glutamate [NMDA] receptor subunit 1 [K05208]
  103523063: glutamate receptor ionotropic, NMDA 2B-like [K05210]
  108253356: uncharacterized protein LOC108253356 [K05213]
  103517925: gamma-aminobutyric acid receptor alpha-like isoform X1 [K05175]
  113467574: gamma-aminobutyric acid receptor alpha-like [K05175]
  Lcch3 (103509497): gamma-aminobutyric acid receptor subunit beta-like [K05181]
  Rdl (103513041): gamma-aminobutyric acid receptor subunit beta [K05181]
  103519129: glycine receptor subunit alpha-3-like [K05194]
  103512545: translocator protein isoform X1 [K05770]
  103518682: membrane-associated progesterone receptor component 1-like [K17278]
  103516857: gonadotropin-releasing hormone receptor-like [K28251]
  103522017: gonadotropin-releasing hormone receptor-like [K28250]

This pathway is Neuroactive ligand-receptor interaction - Diaphorina citri (Asian citrus psyllid).
KEGG pathway dci04080
Class: Environmental Information Processing > Signaling molecules and interaction
